Propanoate degradation in Streptomyces pluripotens

Class: Organic acid metabolism. Proteins placed by automatic annotation (unreviewed entries).

Member: aconitate hydratase (EC 4.2.1.3). Genes: acnA (LK07_27555, A0A221P553)
  citrate = D-threo-isocitrate [RHEA:10336]
Member: 3-isopropylmalate dehydratase (EC 4.2.1.33). Genes: leuC (LK07_25265, A0A221P3R6)
  (2R,3S)-3-isopropylmalate = (2S)-2-isopropylmalate [RHEA:32287]
